A KEGG organism pathway
Organism: Prevotella sp. oral taxon 299 (Prokaryotes > Bacteria > Bacteroidota > Prevotella)
Derived from the reference map by orthology, which does not show that the pathway is active here.

## Reaction sequence 1
Step 1: D-Glucose 1-phosphate => dTDP-glucose. dTTP + D-Glucose 1-phosphate <=> Diphosphate + dTDP-glucose (R02328, EC 2.7.7.24). Catalysed by glucose-1-phosphate thymidylyltransferase: HMPREF0669_01908.
Step 2: dTDP-glucose => dTDP-4-oxo-6-deoxy-D-glucose. dTDP-glucose <=> dTDP-4-oxo-6-deoxy-D-glucose + H2O (R06513, EC 4.2.1.46). Catalysed by dTDP-glucose 4,6-dehydratase: HMPREF0669_00449.
Step 3: dTDP-4-oxo-6-deoxy-D-glucose <=> dTDP-4-dehydro-beta-L-rhamnose (R06514, EC 5.1.3.13). Catalysed by dTDP-4-dehydrorhamnose 3,5-epimerase: HMPREF0669_00521.
Step 4: dTDP-4-dehydro-beta-L-rhamnose => dTDP-L-rhamnose. dTDP-L-rhamnose + NADP+ <=> dTDP-4-dehydro-beta-L-rhamnose + NADPH + H+ (R02777, EC 1.1.1.133). Catalysed by dTDP-4-dehydrorhamnose reductase: HMPREF0669_01612.

## Reaction sequence 2
Step 1: GDP-mannose => GDP-4-dehydro-6-deoxy-D-mannose. GDP-mannose <=> GDP-4-dehydro-6-deoxy-D-mannose + H2O (R00888, EC 4.2.1.47). Catalysed by GDPmannose 4,6-dehydratase: HMPREF0669_00517.
Step 2: GDP-4-dehydro-6-deoxy-D-mannose => GDP-L-fucose. GDP-L-fucose + NADP+ <=> GDP-4-dehydro-6-deoxy-D-mannose + NADPH + H+ (R05692, EC 1.1.1.271). Catalysed by GDP-L-fucose synthase: HMPREF0669_00516.

## Further reactions
* UDP-glucose => UDP-glucuronate. UDP-glucose + H2O + 2 NAD+ <=> UDP-glucuronate + 2 NADH + 2 H+ (R00286, EC 1.1.1.22). Catalysed by UDPglucose 6-dehydrogenase: HMPREF0669_00520.
* UDP-N-acetyl-alpha-D-glucosamine <=> UDP-N-acetyl-D-mannosamine (R00420, EC 5.1.3.14). Catalysed by UDP-N-acetylglucosamine 2-epimerase (non-hydrolysing): HMPREF0669_00392.
* D-Mannose 1-phosphate <=> GDP-mannose. GTP + D-Mannose 1-phosphate <=> Diphosphate + GDP-mannose (R00885, EC 2.7.7.13). Catalysed by mannose-1-phosphate guanylyltransferase: HMPREF0669_00518, HMPREF0669_00757.

## Other genes on the map
* HMPREF0669_00309: UDP-glucose 4-epimerase [K01784; EC 5.1.3.2]
* HMPREF0669_00253: UDP-galactopyranose mutase [K01854; EC 5.4.99.9]
* HMPREF0669_01751: mannose-6-phosphate isomerase, class I [K01809; EC 5.3.1.8]
* HMPREF0669_01260: phosphoglucosamine mutase [K01840; EC 5.4.2.8]

The pathway described above: O-Antigen nucleotide sugar biosynthesis - Prevotella sp. oral taxon 299
KEGG pathway pro00541
Class: Metabolism > Glycan biosynthesis and metabolism

## Modules complete in this genome
* CMP-KDO biosynthesis, ribulose-5P => CMP-KDO (M00063)
* dTDP-L-Rha biosynthesis, Glc-1P => dTDP-L-Rha (M00793)
* GDP-L-Fuc biosynthesis, GDP-Man => GDP-L-Fuc (M01016)
